One carbon pool by folate - Lolium rigidum (rigid ryegrass)
KEGG pathway lrd00670
Organism: Lolium rigidum (rigid ryegrass) (Eukaryotes > Plants > Monocots > Grass family)
Genes are placed on KEGG's reference pathway by orthology. The organism may not use every step.
Class: Metabolism > Metabolism of cofactors and vitamins

C1-unit interconversion, prokaryotes (module M00140, partly present):
1) Tetrahydrofolate <=> 5,10-Methylenetetrahydrofolate. 5,10-Methylenetetrahydrofolate + Glycine + H2O <=> Tetrahydrofolate + L-Serine (R00945, EC 2.1.2.1). Catalysed by glycine hydroxymethyltransferase: 124661720, 124661931, 124702789, 124704271, 124706993.
2) 5,10-Methylenetetrahydrofolate <=> 5,10-Methenyltetrahydrofolate. Reaction R01220. No gene is listed for this step.
3) 5,10-Methenyltetrahydrofolate <=> 10-Formyltetrahydrofolate. Reaction R01655. No gene is listed for this step.
4) 10-Formyltetrahydrofolate <=> Tetrahydrofolate. Tetrahydrofolate + Formate + ATP <=> ADP + Orthophosphate + 10-Formyltetrahydrofolate (R00943, EC 6.3.4.3). Catalysed by formate--tetrahydrofolate ligase: 124651206.

Further reactions:
* Betaine aldehyde => Betaine. Betaine aldehyde + NAD+ + H2O <=> Betaine + NADH + 2 H+ (R02565, EC 1.2.1.8). Catalysed by aldehyde dehydrogenase family 7 member A1: 124652846, 124657737.
* Betaine aldehyde => Betaine. Betaine aldehyde + NADP+ + H2O <=> Betaine + NADPH + 2 H+ (R02566, EC 1.2.1.8). Catalysed by aldehyde dehydrogenase family 7 member A1: 124652846, 124657737.
* S-Adenosyl-L-homocysteine => L-Homocysteine. S-Adenosyl-L-homocysteine + H2O <=> Adenosine + L-Homocysteine (R00192, EC 3.13.2.1). Catalysed by adenosylhomocysteinase: 124691505, 124691506, 124691559, 124691560.
* Tetrahydrofolate <=> 5,10-Methylenetetrahydrofolate. [Protein]-S8-aminomethyldihydrolipoyllysine + Tetrahydrofolate <=> Dihydrolipoylprotein + 5,10-Methylenetetrahydrofolate + Ammonia (R04125, EC 2.1.2.10). Catalysed by glycine cleavage system T protein (aminomethyltransferase): 124669881, 124679058.
* 5,10-Methylenetetrahydrofolate <=> Dihydrofolate. dUMP + 5,10-Methylenetetrahydrofolate <=> Dihydrofolate + dTMP (R02101, EC 2.1.1.45). Catalysed by dihydrofolate reductase / thymidylate synthase: 124651986, 124653628, 124669467, 124672258, 124686829, 124686834.
* Dihydrofolate <=> Tetrahydrofolate. Tetrahydrofolate + NAD+ <=> Dihydrofolate + NADH + H+ (R00936, EC 1.5.1.3). Catalysed by dihydrofolate reductase / thymidylate synthase: 124651986, 124653628, 124669467, 124672258, 124686829, 124686834.
* Dihydrofolate <=> Tetrahydrofolate. Tetrahydrofolate + NADP+ <=> Dihydrofolate + NADPH + H+ (R00939, EC 1.5.1.3). Catalysed by dihydrofolate reductase / thymidylate synthase: 124651986, 124653628, 124669467, 124672258, 124686829, 124686834.
* 5,10-Methylenetetrahydrofolate => 5-Methyltetrahydrofolate. 5-Methyltetrahydrofolate + NAD+ <=> 5,10-Methylenetetrahydrofolate + NADH + H+ (R07168, EC 1.5.1.54). Catalysed by methylenetetrahydrofolate reductase (NADH): 124680777.
* 5,10-Methenyltetrahydrofolate => Folinic acid. Folinic acid <=> 5,10-Methenyltetrahydrofolate + H2O (R02300, EC 2.1.2.10). Catalysed by glycine cleavage system T protein (aminomethyltransferase): 124669881, 124679058.
* 5,10-Methenyltetrahydrofolate => Tetrahydrofolate. 5'-Phosphoribosylglycinamide + 5,10-Methenyltetrahydrofolate + H2O <=> 5'-Phosphoribosyl-N-formylglycinamide + Tetrahydrofolate (R04326, EC 2.1.2.2). Catalysed by phosphoribosylglycinamide formyltransferase: 124691722, 124696122.
* 10-Formyltetrahydrofolate => Tetrahydrofolate. 10-Formyltetrahydrofolate + H2O <=> Formate + Tetrahydrofolate (R00944, EC 3.5.1.10). Catalysed by formyltetrahydrofolate deformylase: 124701151.
* 10-Formyltetrahydrofolate <=> Tetrahydrofolate. 10-Formyltetrahydrofolate + 5'-Phosphoribosylglycinamide <=> Tetrahydrofolate + 5'-Phosphoribosyl-N-formylglycinamide (R04325, EC 2.1.2.2). Catalysed by phosphoribosylglycinamide formyltransferase: 124691722, 124696122.
* 10-Formyltetrahydrofolate <=> Tetrahydrofolate. 10-Formyltetrahydrofolate + 1-(5'-Phosphoribosyl)-5-amino-4-imidazolecarboxamide <=> Tetrahydrofolate + 1-(5'-Phosphoribosyl)-5-formamido-4-imidazolecarboxamide (R04560, EC 2.1.2.3). Catalysed by phosphoribosylaminoimidazolecarboxamide formyltransferase / IMP cyclohydrolase: 124689206.
* L-Homocysteine => L-Methionine. S-Methyl-L-methionine + L-Homocysteine <=> 2 L-Methionine (R11063, EC 2.1.1.10). Catalysed by homocysteine S-methyltransferase: 124668437.
* Folate => Tetrahydrofolate. Tetrahydrofolate + 2 NAD+ <=> Folate + 2 NADH + 2 H+ (R00937, EC 1.5.1.3). Catalysed by dihydrofolate reductase / thymidylate synthase: 124651986, 124653628, 124669467, 124672258, 124686829, 124686834.
* Folate => Tetrahydrofolate. Tetrahydrofolate + 2 NADP+ <=> Folate + 2 NADPH + 2 H+ (R00940, EC 1.5.1.3). Catalysed by dihydrofolate reductase / thymidylate synthase: 124651986, 124653628, 124669467, 124672258, 124686829, 124686834.
* Folate <=> Dihydrofolate. Dihydrofolate + NAD+ <=> Folate + NADH + H+ (R02235, EC 1.5.1.3). Catalysed by dihydrofolate reductase / thymidylate synthase: 124651986, 124653628, 124669467, 124672258, 124686829, 124686834.
* Folate <=> Dihydrofolate. Dihydrofolate + NADP+ <=> Folate + NADPH + H+ (R02236, EC 1.5.1.3). Catalysed by dihydrofolate reductase / thymidylate synthase: 124651986, 124653628, 124669467, 124672258, 124686829, 124686834.

Other genes on the map:
* 124660045: glycine dehydrogenase (decarboxylating), mitochondrial-like [K00281; EC 1.4.4.2]
* 124667198: glycine dehydrogenase (decarboxylating), mitochondrial-like [K00281; EC 1.4.4.2]
* 124646611: dihydrolipoyl dehydrogenase [K00382; EC 1.8.1.4]
* 124660301: dihydrolipoyl dehydrogenase [K00382; EC 1.8.1.4]
* 124662671: dihydrolipoyl dehydrogenase [K00382; EC 1.8.1.4]
* 124662672: dihydrolipoyl dehydrogenase [K00382; EC 1.8.1.4]
* 124706791: dihydrolipoyl dehydrogenase [K00382; EC 1.8.1.4]
* 124707935: dihydrolipoyl dehydrogenase [K00382; EC 1.8.1.4]
* 124686500: glycine cleavage system H protein 2, mitochondrial-like [K02437]
* 124686501: glycine cleavage system H protein 2, mitochondrial-like [K02437]
* 124705879: glycine cleavage system H protein, mitochondrial-like [K02437]
* 124705890: glycine cleavage system H protein, mitochondrial [K02437]

Modules complete in this genome:
* Tetrahydrofolate biosynthesis, GTP => THF (M00126)
* Glycine cleavage system (M00621)
